Drug metabolism - other enzymes in Drosophila ananassae
Subsystem of Path2Models BMID000000140618, a genome-scale metabolic model of Drosophila ananassae. It holds 13 reactions and 40 genes.
The model assigns no subsystems; reactions are grouped by the KEGG pathway of their KEGG reaction, so a group may be only a fragment of its pathway. Arrows are two-way because the pipeline did not curate directions.

1. inosine triphosphate pyrophosphatase (MNXR60707_i), EC 3.6.1.19
   H2O + 6-Thioinosine-5'-triphosphate <=> H(+) + diphosphate(3-) + 6-Thioinosine 5'-monophosphate  (intracellular)
   Genes: LOC6496992

2. 6-thioinosine 5'-monophosphate:NAD+ oxidoreductase (MNXR45966_i), EC 1.1.1.205
   H2O + NAD(+) + 6-Thioinosine 5'-monophosphate <=> H(+) + NADH(2-) + 6-Thioxanthine 5'-monophosphate  (intracellular)
   Genes: ras

3. 6-thioxanthine 5'-monophosphate:L-glutamine amido-ligase (AMP-forming) (MNXR60708_i), EC 6.3.5.2
   H2O + ATP + L-glutamine zwitterion + 6-Thioxanthine 5'-monophosphate <=> 2 H(+) + diphosphate(3-) + AMP + L-glutamate + 6-Thioguanosine monophosphate  (intracellular)
   Genes: bur

4. 5-fluorouridine monophosphate:diphosphate phospho-alpha-D-ribosyl-transferase (MNXR57921_i), EC 2.4.2.10, 2.4.2.9
   5-phosphoribosyl diphosphate + 5-FU <=> diphosphate(3-) + 5-Fluorouridine monophosphate  (intracellular)
   Genes: r-l

5. ATP:5-fluorouridine 5'-phosphotransferase (MNXR60701_i), EC 2.7.1.48
   ATP + 5-fluorouridine <=> ADP + 5-Fluorouridine monophosphate  (intracellular)
   Genes: l(2)k01209 or Uck

6. 6-mercaptopurin:oxygen oxidoreductase (MNXR12879_i), EC 1.17.3.2
   2 hydrogen peroxide + 6-Thiourate <=> purine-6-thiol + 2 H2O + 2 dioxygen  (intracellular)
   Genes: AOX3 or LOC6499281 or ry

7. 5-fluorouridine:phosphate alpha-D-ribosyltransferase (MNXR60700_i), EC 2.4.2.3
   5-fluorouridine + phosphate <=> alpha-D-ribose 1-phosphate(2-) + 5-FU  (intracellular)
   Genes: LOC6494181 or LOC6501331 or LOC6501332

8. 5,6-dihydro-5-fluorouracil:NADP+ 5-oxidoreductase (MNXR57739_i), EC 1.3.1.1, 1.3.1.2
   H(+) + NADPH + 5-FU <=> NADP(+) + 5,6-Dihydro-5-fluorouracil  (intracellular)
   Genes: su(r)

9. 5,6-dihydro-5-fluorouracil amidohydrolase (MNXR45956_i), EC 3.5.2.2
   H2O + 5,6-Dihydro-5-fluorouracil <=> H(+) + 2-Fluoro-3-ureidopropionic acid  (intracellular)
   Genes: CRMP

10. alpha-fluoro-beta-ureidopropionic acid amidohydrolase (MNXR60699_i), EC 3.5.1.6
   2 H(+) + H2O + 2-Fluoro-3-ureidopropionic acid <=> alpha-Fluoro-beta-alanine + CO(2) + NH4(+)  (intracellular)
   Genes: LOC6500073

11. 5'-deoxy-5-fluorocytidine aminohydrolase (MNXR17923_i), EC 3.5.4.5
   H(+) + H2O + 5'-Deoxy-5-fluorocytidine <=> NH4(+) + 5'-Deoxy-5-fluorouridine  (intracellular)
   Genes: LOC6498086 or LOC6498087 or LOC6498088

12. R08259 (MNXR60717_i), EC 2.4.1.17
   H(+) + UDP + SN-38G <=> SN-38 + UDP-alpha-D-glucuronate(3-)  (intracellular)
   Genes: Ugt316A1 or LOC6494973 or LOC6494974 or Ugt317A1 or Ugt37B1 or Ugt301D1 or Ugt37C2 or LOC6498175 or LOC6498178 or LOC6498228 or LOC6498552 or Ugt35C1 or Ugt303A1 or Ugt304A1 or Ugt35A1 or LOC6501039 or Ugt302K1 or Ugt35B1 or Ugt307A1

13. SN38 glucuronide glucuronosohydrolase (MNXR17956_i), EC 3.2.1.31
   H2O + SN-38G <=> D-glucopyranuronate + SN-38  (intracellular)
   Genes: LOC6494356 or LOC6494357 or LOC6494358